AMP biosynthesis via salvage pathway in Shewanella pealeana ATCC 700345

Class: Purine metabolism. Proteins placed by automatic annotation (unreviewed entries).

Sub-pathway: AMP from ADP
Step 1 of 1: adenylate kinase (EC 2.7.4.3). Genes: adk (Spea_1528, A8H2R6)
  AMP + ATP = 2 ADP [RHEA:12973]
